One subsystem of KBase model GCF_001006045.1, a genome-scale metabolic model of Geoglobus ahangari: 9 reactions and 7 genes.
The model file names no subsystems; reactions are grouped by the subsystem or pathway that their identifiers have in BiGG, VMH, KEGG or MetaCyc, so a group may be only a fragment of its pathway.

reaction | equation | compartment | EC | gene rule | PMID
S-Adenosyl-L-homocysteine hydrolase | H2O + S-Adenosyl-homocysteine <=> Homocysteine + Adenosine | cytosol | 3.3.1.1 | GAH_RS04405 | -
5-Methyltetrahydropteroyltri-L-glutamate:L-homocysteine S-methyltransferase | Homocysteine + 5-Methyltetrahydropteroyltri-L-glutamate <=> L-Methionine + Tetrahydropteroyltri-L-glutamate | cytosol | 2.1.1.14 | GAH_RS07580 | -
ATP:L-methionine S-adenosyltransferase | H2O + ATP + L-Methionine => Phosphate + PPi + S-Adenosyl-L-methionine + H+ | cytosol | 2.5.1.6 | GAH_RS09130 | -
S-adenosyl-L-methionine carboxy-lyase [(5-deoxy-5-adenosyl)(3-aminopropyl)methylsulfonium-forming] | S-Adenosyl-L-methionine + H+ => CO2 + S-Adenosylmethioninamine | cytosol | 4.1.1.50 | speD [GAH_RS05370] and speD [GAH_RS02355] | -
S-Adenosylmethioninamine:putrescine 3-aminopropyltransferase | Putrescine + S-Adenosylmethioninamine => H+ + 5-Methylthioadenosine + Spermidine | cytosol | 2.5.1.16 | speE [GAH_RS02020] | -
S-methyl-5'-thioadenosine:phosphate S-methyl-5-thio-alpha-D-ribosyl-transferase | Phosphate + 5-Methylthioadenosine <=> Adenine + methylthioribose-1-phosphate | cytosol | 2.4.2.28 | mtnP [GAH_RS00095] | -
5-Methylthio-5-deoxy-D-ribose-1-phosphate ketol-isomerase | methylthioribose-1-phosphate <=> methylthioribulose-1-phosphate | cytosol | 5.3.1.23 | GAH_RS06185 | -
L-Cysteine hydrogen-sulfide-lyase (deaminating; pyruvate-forming) | NH3 + Pyruvate + H+ + H2S => H2O + L-Cysteine | cytosol | 4.1.99.1, 4.4.1.1, 4.4.1.28 | - | -
Acetyl-CoA:L-homoserine O-acetyltransferase | Acetyl-CoA + L-Homoserine => CoA + O-Acetyl-L-homoserine | cytosol | 2.3.1.31 | - | -

Subsystem: Cysteine and methionine metabolism